RNA polymerase - Hipposideros armiger (great roundleaf bat)
KEGG pathway hai03020
Organism: Hipposideros armiger (great roundleaf bat) (Eukaryotes > Animals > Mammals > Chiroptera)
The steps and any description are KEGG's general ones. This genome's genes are matched to them by orthology.
Class: Genetic Information Processing > Transcription

[Genes]
* POLR1H (109376694): DNA-directed RNA polymerase I subunit RPA12 [K03000]
* POLR1B (109393541): DNA-directed RNA polymerase I subunit RPA2 [K03002; EC 2.7.7.6]
* POLR1E (109386406): DNA-directed RNA polymerase I subunit RPA49 [K03005]
* POLR2A (109394669): DNA-directed RNA polymerase II subunit RPB1 [K03006; EC 2.7.7.6]
* POLR2L (109375642): DNA-directed RNA polymerases I, II, and III subunit RPABC5 [K03007]
* 109383460: DNA-directed RNA polymerases I, II, and III subunit RPABC5-like [K03007]
* POLR2J (109385055): DNA-directed RNA polymerase II subunit RPB11-a [K03008]
* POLR2K (109382786): DNA-directed RNA polymerases I, II, and III subunit RPABC4 [K03009]
* POLR2B (109394371): DNA-directed RNA polymerase II subunit RPB2 [K03010; EC 2.7.7.6]
* POLR2C (109395646): DNA-directed RNA polymerase II subunit RPB3 [K03011]
* POLR2D (109371821): DNA-directed RNA polymerase II subunit RPB4 [K03012]
* POLR2E (109390606): DNA-directed RNA polymerases I, II, and III subunit RPABC1 isoform X1 [K03013]
* POLR2F (109394505): DNA-directed RNA polymerases I, II, and III subunit RPABC2 [K03014]
* POLR2G (109384158): DNA-directed RNA polymerase II subunit RPB7 [K03015]
* POLR2H (109396799): DNA-directed RNA polymerases I, II, and III subunit RPABC3 isoform X1 [K03016]
* POLR2I (109372049): DNA-directed RNA polymerase II subunit RPB9 isoform X1 [K03017]
* POLR3A (109390495): DNA-directed RNA polymerase III subunit RPC1 isoform X1 [K03018; EC 2.7.7.6]
* POLR3K (109385962): DNA-directed RNA polymerase III subunit RPC11 [K03019]
* POLR1D (109395229): DNA-directed RNA polymerases I and III subunit RPAC2 [K03020]
* POLR3B (109382849): DNA-directed RNA polymerase III subunit RPC2 [K03021; EC 2.7.7.6]
* POLR3H (109392243): DNA-directed RNA polymerase III subunit RPC8 [K03022]
* POLR3C (109373701): DNA-directed RNA polymerase III subunit RPC3 [K03023]
* POLR3GL (109373715): DNA-directed RNA polymerase III subunit RPC7 [K03024]
* POLR3G (109381971): DNA-directed RNA polymerase III subunit RPC7 [K03024]
* POLR3F (109388429): DNA-directed RNA polymerase III subunit RPC6 [K03025]
* POLR3D (109382467): DNA-directed RNA polymerase III subunit RPC4 [K03026]
* POLR1C (109382884): DNA-directed RNA polymerases I and III subunit RPAC1 [K03027]
* POLR3E (109386542): DNA-directed RNA polymerase III subunit RPC5 [K14721]
* POLR2M (109390698): DNA-directed RNA polymerase II subunit GRINL1A [K21987]
* 109387614: DNA-directed RNA polymerase III subunit RPC9 [K25304]
* POLR1G (109374733): DNA-directed RNA polymerase I subunit RPA34 [K25436]
